DNA replication in Arenimonas terrae

Class: Genetic information processing. Proteins placed by automatic annotation (unreviewed entries).

Member: ribonucleoside-diphosphate reductase (EC 1.17.4.1). Genes: E1B00_14790 (A0A5C4RN20), E1B00_14780 (A0A5C4RPK2)
  a 2'-deoxyribonucleoside 5'-diphosphate + [thioredoxin]-disulfide + H2O = a ribonucleoside 5'-diphosphate + [thioredoxin]-dithiol [RHEA:23252]
